# D-Amino acid metabolism - Tamlana sp. s12
KEGG pathway tay00470
Organism: Tamlana sp. s12 (Prokaryotes > Bacteria > Bacteroidota > Tamlana)
The steps and any description are KEGG's general ones. This genome's genes are matched to them by orthology.
Class: Metabolism > Metabolism of other amino acids

Reactions
L-Alanine <=> D-Alanine (R00401, EC 5.1.1.1). Catalysed by alanine racemase: alr (JJL45_02805).
D-Alanine => D-Alanyl-D-alanine. ATP + 2 D-Alanine <=> ADP + Orthophosphate + D-Alanyl-D-alanine (R01150, EC 6.3.2.4). Catalysed by D-alanine-D-alanine ligase: JJL45_06960.
D-Glutamine => D-Glutamate. D-Glutamine + H2O <=> D-Glutamate + Ammonia (R01579, EC 3.5.1.2). Catalysed by glutaminase: JJL45_11195.
D-Glutamate => UDP-N-acetylmuramoyl-L-alanyl-D-glutamate. ATP + UDP-N-acetylmuramoyl-L-alanine + D-Glutamate <=> ADP + Orthophosphate + UDP-N-acetylmuramoyl-L-alanyl-D-glutamate (R02783, EC 6.3.2.9). Catalysed by UDP-N-acetylmuramoylalanine--D-glutamate ligase: murD (JJL45_15190).
L-Glutamate <=> D-Glutamate (R00260, EC 5.1.1.3). Catalysed by glutamate racemase: murI (JJL45_01685).
LL-2,6-Diaminoheptanedioate <=> meso-2,6-Diaminoheptanedioate (R02735, EC 5.1.1.7). Catalysed by diaminopimelate epimerase: JJL45_13115.
meso-2,6-Diaminoheptanedioate => L-Lysine. meso-2,6-Diaminoheptanedioate <=> L-Lysine + CO2 (R00451, EC 4.1.1.20). Catalysed by diaminopimelate decarboxylase: lysA (JJL45_13340).
